A KEGG organism pathway
Organism: Mollisia scopiformis (Eukaryotes > Fungi > Ascomycetes > Leotiomycetes)
Genes are placed on KEGG's reference pathway by orthology. The organism may not use every step.

Interactions and regulation (reference wiring, genes placed by orthology)
- LY89DRAFT_491627 [DRS2] binds LY89DRAFT_685924 [TMEM30].
- LY89DRAFT_491627 [DRS2] changes state to Phosphatidylserine.
- LY89DRAFT_683819 [RAB5B] binds LY89DRAFT_704998 [VPS3] group (LY89DRAFT_704998 [VPS3], LY89DRAFT_727328 [VPS8], LY89DRAFT_738038 [VPS11], LY89DRAFT_638239 [VPS16], LY89DRAFT_786602 [VPS18], LY89DRAFT_636174 [VPS33A]).
- LY89DRAFT_167216 [DUSP2S] inhibits LY89DRAFT_122855 [ERK].
- LY89DRAFT_122855 [ERK] indirectly induces expression of LY89DRAFT_637136 [ATP2A].
- LY89DRAFT_615473 [PQLC2]/LY89DRAFT_691152 [PQLC2] changes state to L-Arginine.
- LY89DRAFT_738038 [VPS11] group (LY89DRAFT_738038 [VPS11], LY89DRAFT_638239 [VPS16], LY89DRAFT_786602 [VPS18], LY89DRAFT_636174 [VPS33A], LY89DRAFT_591238 [VPS39], LY89DRAFT_689444 [VPS41]) binds LY89DRAFT_715170 [RAB7A].

Genes
- LY89DRAFT_691311: sphingoid long chain base kinase-like protein [K04718; EC 2.7.1.91]
- LY89DRAFT_122855: mitogen-activated protein kinase [K04371; EC 2.7.11.24]
- LY89DRAFT_637136: calcium ATPase [K05853; EC 7.2.2.10]
- LY89DRAFT_66083: stress-activated MAP kinase [K04441; EC 2.7.11.24]
- LY89DRAFT_167216: uncharacterized protein [K04459; EC 3.1.3.16, 3.1.3.48]
- LY89DRAFT_491627: P-type ATPase-like protein [K14802; EC 7.6.2.1]
- LY89DRAFT_685924: Lem3/Cdc50 [K26935]
- LY89DRAFT_689134: uncharacterized protein [K12366]
- LY89DRAFT_362989: uncharacterized protein [K04392]
- LY89DRAFT_683819: putative ras-related protein ypt5 [K07888]
- LY89DRAFT_704998: uncharacterized protein [K20177]
- LY89DRAFT_727328: vacuolar assembly/sorting protein-like protein VPS8 [K20178]
- LY89DRAFT_738038: vacuolar protein sorting protein-like protein [K20179]
- LY89DRAFT_638239: vacuolar protein-like protein sorting vps16 [K20180]
- LY89DRAFT_786602: uncharacterized protein [K20181]
- LY89DRAFT_636174: vacuolar protein sorting-associated protein-like protein 33A [K20182]
- LY89DRAFT_591238: uncharacterized protein [K20183]
- LY89DRAFT_689444: vacuolar assembly protein-like protein [K20184]
- LY89DRAFT_715170: uncharacterized protein [K07897; EC 3.6.5.2]
- LY89DRAFT_615473: PQ-loop-domain-containing protein [K23678]
- LY89DRAFT_691152: vacuolar membrane PQ loop repeat protein [K23678]
- LY89DRAFT_436269: arginase [K01476; EC 3.5.3.1]
- LY89DRAFT_116129: ornithine decarboxylase [K01581; EC 4.1.1.17]
- LY89DRAFT_685181: cytochrome c reductase iron-sulfur subunit [K00411; EC 7.1.1.8]
- LY89DRAFT_690202: alpha/beta-hydrolase [K01052; EC 3.1.1.13]

The pathway described above: Efferocytosis - Mollisia scopiformis
KEGG pathway psco04148
Class: Cellular Processes > Transport and catabolism
